Phenylalanine metabolism in Clostridium phoceensis DSM 100334
Subsystem of AGORA2 Clostridium phoceensis DSM 100334, a genome-scale metabolic model of Clostridium phoceensis DSM 100334, version 2.01. It holds 13 reactions and 24 genes.

- D-Erythrose 4-phosphate + H2O + Phosphoenolpyruvate -> 2-Dehydro-3-deoxy-D-arabino-heptonate 7-phosphate + phosphate in the cytosol. 3-deoxy-D-arabino-heptulosonate 7-phosphate synthetase (EC 4.1.2.15), no gene assigned.
- 2-Dehydro-3-deoxy-D-arabino-heptonate 7-phosphate -> 3-Dehydroquinate + phosphate in the cytosol. 3-dehydroquinate synthase (EC 4.2.3.4), no gene assigned.
- 3-Dehydroquinate -> 3-Dehydroshikimate + H2O in the cytosol. 3-dehydroquinate dehydratase, irreversible (EC 4.2.1.10), encoded by BN1969_RS12325 or BN1969_RS00045 or BN1969_RS00340 or BN1969_RS16770.
- 3-Dehydroshikimate + H+ + NADPH <-> NADP+ + Shikimate in the cytosol. shikimate dehydrogenase (EC 1.1.1.25), encoded by BN1969_RS16515 or (BN1969_RS05150 or BN1969_RS12330 or BN1969_RS00345).
- NAD+ + Shikimate <-> 3-Dehydroshikimate + H+ + NADH in the cytosol. shikimate:NAD+ 3-oxidoreductase, encoded by BN1969_RS05150 or BN1969_RS12330 or BN1969_RS00345.
- ATP + Shikimate -> ADP + H+ + Shikimate 5-phosphate in the cytosol. shikimate kinase (EC 2.7.1.71), encoded by BN1969_RS05300 or BN1969_RS17660.
- Phosphoenolpyruvate + Shikimate 5-phosphate <-> 5-O-(1-Carboxyvinyl)-3-phosphoshikimate + phosphate in the cytosol. 3-phosphoshikimate 1-carboxyvinyltransferase (EC 2.5.1.19), encoded by BN1969_RS16530 or BN1969_RS00335.
- 5-O-(1-Carboxyvinyl)-3-phosphoshikimate -> chorismate + phosphate in the cytosol. chorismate synthase (EC 4.2.3.5), encoded by BN1969_RS16525.
- chorismate -> Prephenate in the cytosol. chorismate mutase (EC 5.4.99.5), encoded by BN1969_RS01710.
- H+ + Prephenate -> CO2 + H2O + keto-phenylpyruvate in the cytosol. prephenate dehydratase (EC 4.2.1.51), encoded by BN1969_RS01710.
- 2-Oxoglutarate + L-phenylalanine <-> L-glutamate + keto-phenylpyruvate in the cytosol. Phenylalanine Transaminase (EC 2.6.1.1, 2.6.1.42, 2.6.1.5, 2.6.1.57, 2.6.1.58, 2.6.1.9), encoded by BN1969_RS06185 or (BN1969_RS13610 or BN1969_RS08265) or (BN1969_RS00960 or BN1969_RS08055 or BN1969_RS14160 or BN1969_RS13205 or BN1969_RS04800 or BN1969_RS06185 or BN1969_RS04050 or BN1969_RS13645).
- NADP+ + Quinate <-> 3-Dehydroquinate + H+ + NADPH in the cytosol. L-quinate:NADP+ 3-oxidoreductase, encoded by BN1969_RS00345 or BN1969_RS12330 or BN1969_RS05150.
- NAD+ + Quinate <-> 3-Dehydroquinate + H+ + NADH in the cytosol. Quinate:NAD+ 5-oxidoreductase, encoded by BN1969_RS00345 or BN1969_RS12330 or BN1969_RS05150.

Genes: BN1969_RS01710, BN1969_RS16525, BN1969_RS12325, BN1969_RS00045, BN1969_RS00340, BN1969_RS16770, BN1969_RS06185, BN1969_RS13610, BN1969_RS08265, BN1969_RS00960, BN1969_RS08055, BN1969_RS14160, BN1969_RS13205, BN1969_RS04800, BN1969_RS04050, BN1969_RS13645, BN1969_RS16530, BN1969_RS00335, BN1969_RS00345, BN1969_RS12330, BN1969_RS05150, BN1969_RS16515, BN1969_RS05300, BN1969_RS17660